One subsystem of AGORA2 Propionibacterium propionicum F0230a, a genome-scale metabolic model of Propionibacterium propionicum F0230a, version 2.01: 14 reactions and 19 genes.
Reactions are grouped by the subsystem they have in other AGORA2 strains.

reaction | equation | compartment | EC | gene rule | PMID
acetate kinase | Acetate + ATP ⇌ Acetyl phosphate + ADP | cytoplasm | 2.7.2.1 | g.27741.CDS.234 | -
phosphotransacetylase | Acetyl-CoA + phosphate ⇌ Acetyl phosphate + CoA | cytoplasm | 2.3.1.8 | g.27741.CDS.329 | -
2-Oxogluterate synthase | CO2 + NADH + Succinyl-CoA → 2-Oxoglutarate + CoA + NAD+ | cytoplasm | 1.2.4.2, 1.8.1.4, 2.3.1.61 | 767029.3.peg.1363 | -
alcohol dehydrogenase (glycerol) | D-Glyceraldehyde + H+ + NADH ⇌ Glycerol + NAD+ | cytoplasm | 1.1.1.1 | g.27741.CDS.2035 or g.27741.CDS.865 or g.27741.CDS.1839 | -
Dihydroxyacetone phosphotransferase | glycerone + Phosphoenolpyruvate → Dihydroxyacetone phosphate + Pyruvate | cytoplasm | 2.7.1.121 | g.27741.CDS.2321 or g.27741.CDS.389 or g.27741.CDS.51 | -
pyruvate formate lyase | CoA + Pyruvate → Acetyl-CoA + Formate | cytoplasm | 2.3.1.54 | g.27741.CDS.434 or g.27741.CDS.343 or g.27741.CDS.358 | -
acetaldehyde dehydrogenase (acetylating) | Acetaldehyde + CoA + NAD+ ⇌ Acetyl-CoA + H+ + NADH | cytoplasm | 1.2.1.10 | g.27741.CDS.2035 or g.27741.CDS.1839 | -
Acetyl-CoA:carbon-dioxide ligase (ADP-forming) | Acetyl-CoA + Carboxybiotin-carboxyl-carrier protein → Holocarboxylase (biotin covalent bound to Lys residue of apoC) + Malonyl-CoA | cytoplasm | 6.4.1.2 | g.27741.CDS.744 and g.27741.CDS.744 | -
Pyruvate-flavodoxin oxidoreductase (EC 1.2.7.-) | Acetyl-CoA + CO2 + Reduced ferredoxin ⇌ CoA + Oxidized ferredoxin + H+ + Pyruvate | cytoplasm | 1.2.7.1 | g.27741.CDS.849 | -
Hydroxyacylglutathione Hydrolase | H2O + (R)-S-lactoylglutathionate(1-) → Reduced glutathione + H+ + D-lactate | cytoplasm | 3.1.2.6 | g.27741.CDS.1392 | -
S lactate acetaldehyde lyase formate forming | L-lactate → Acetaldehyde + Formate | cytoplasm | - | g.27741.CDS.373 or g.27741.CDS.2459 | -
L-Lactate dehydrogenase, irreversible | 2 Ferricytochrome c + L-lactate → 2 Ferrocytochrome C + 2 H+ + Pyruvate | cytoplasm | - | g.27741.CDS.746 or g.27741.CDS.1659 | -
L-Lactate dehydrogenase (ubiquinone) | L-lactate + Ubiquinone-8 → Pyruvate + Ubiquinol-8 | cytoplasm | 1.1.2.3 | g.27741.CDS.746 or g.27741.CDS.1659 | -
L-Lactate dehydrogenase (menaquinone) | L-lactate + Menaquinone 8 → Menaquinol 8 + Pyruvate | cytoplasm | 1.1.2.3 | g.27741.CDS.1659 or g.27741.CDS.746 | -

Genes: g.27741.CDS.2035, g.27741.CDS.1839, g.27741.CDS.744, g.27741.CDS.234, 767029.3.peg.1363, g.27741.CDS.865, g.27741.CDS.2321, g.27741.CDS.389, g.27741.CDS.51, g.27741.CDS.1392, g.27741.CDS.373, g.27741.CDS.2459, g.27741.CDS.746, g.27741.CDS.1659, g.27741.CDS.434, g.27741.CDS.343, g.27741.CDS.358, g.27741.CDS.849, g.27741.CDS.329

Subsystem: Pyruvate metabolism